Glyoxylate and dicarboxylate metabolism - Brevibacillus agri
KEGG pathway bagr00630
Organism: Brevibacillus agri (Prokaryotes > Bacteria > Bacilli > Brevibacillus)
Genes are placed on KEGG's reference pathway by orthology. The organism may not use every step.
Class: Metabolism > Carbohydrate metabolism

Glyoxylate cycle (module M00012, complete in this genome):
(1) Acetyl-CoA + Oxaloacetate <=> Citrate. Citrate + CoA <=> Acetyl-CoA + H2O + Oxaloacetate (R00351, EC 2.3.3.1). Catalysed by citrate synthase: BA6348_22005, BA6348_03570, BA6348_00325.
(2) Citrate <=> cis-Aconitate. Citrate <=> cis-Aconitate + H2O (R01325, EC 4.2.1.3). Catalysed by aconitate hydratase: acnA (BA6348_09920).
(3) cis-Aconitate <=> Isocitrate. Isocitrate <=> cis-Aconitate + H2O (R01900, EC 4.2.1.3). Catalysed by aconitate hydratase: acnA.
(4) Isocitrate => Glyoxylate. Isocitrate <=> Succinate + Glyoxylate (R00479, EC 4.1.3.1). Catalysed by isocitrate/methylisocitrate lyase: BA6348_02725.
(5) Acetyl-CoA + Glyoxylate <=> (S)-Malate. (S)-Malate + CoA <=> Acetyl-CoA + H2O + Glyoxylate (R00472, EC 2.3.3.9). Catalysed by malate synthase: BA6348_02730.
(6) (S)-Malate <=> Oxaloacetate. (S)-Malate + NAD+ <=> Oxaloacetate + NADH + H+ (R00342, EC 1.1.1.37). Catalysed by malate dehydrogenase: mdh (BA6348_21995), mdh (BA6348_25025), mdh (BA6348_04375).

Propanoyl-CoA metabolism, propanoyl-CoA => succinyl-CoA (module M00741, partly present):
(1) Propanoyl-CoA => (S)-Methylmalonyl-CoA. ATP + Propanoyl-CoA + HCO3- <=> ADP + Orthophosphate + (S)-Methylmalonyl-CoA (R01859, EC 6.4.1.3). Catalysed by propionyl-CoA carboxylase beta subunit: BA6348_15735.
(2) (S)-Methylmalonyl-CoA => (R)-Methylmalonyl-CoA. (R)-Methylmalonyl-CoA <=> (S)-Methylmalonyl-CoA (R02765, EC 5.1.99.1). Catalysed by methylmalonyl-CoA/ethylmalonyl-CoA epimerase: mce (BA6348_17245).
(3) (R)-Methylmalonyl-CoA <=> Succinyl-CoA (R00833, EC 5.4.99.2). Catalysed by methylmalonyl-CoA mutase: BA6348_15745, BA6348_15750.

Further reactions:
  Acetyl-CoA => Acetoacetyl-CoA. 2 Acetyl-CoA <=> CoA + Acetoacetyl-CoA (R00238, EC 2.3.1.9). Catalysed by acetyl-CoA C-acetyltransferase: BA6348_18100, BA6348_04770, BA6348_04990, BA6348_06490, BA6348_20530.
  (R)-3-Hydroxybutanoyl-CoA => Crotonoyl-CoA. (R)-3-Hydroxybutanoyl-CoA <=> Crotonoyl-CoA + H2O (R03027, EC 4.2.1.55). Catalysed by 3-hydroxybutyryl-CoA dehydratase: BA6348_08025.
  (2S)-Ethylmalonyl-CoA <=> (2R)-Ethylmalonyl-CoA (R09979, EC 5.1.99.1). Catalysed by methylmalonyl-CoA/ethylmalonyl-CoA epimerase: mce.
  2-Phosphoglycolate => Glycolate. 2-Phosphoglycolate + H2O <=> Glycolate + Orthophosphate (R01334, EC 3.1.3.18). Catalysed by phosphoglycolate phosphatase: BA6348_01710, BA6348_07370, BA6348_25075.
  Hydrogen peroxide => Oxygen. 2 Hydrogen peroxide <=> Oxygen + 2 H2O (R00009, EC 1.11.1.6). Catalysed by catalase: BA6348_14905.
  Glycine => L-Serine. 5,10-Methylenetetrahydrofolate + Glycine + H2O <=> Tetrahydrofolate + L-Serine (R00945, EC 2.1.2.1). Catalysed by glycine hydroxymethyltransferase: BA6348_04935.
  Hydroxypyruvate => D-Glycerate. D-Glycerate + NAD+ <=> Hydroxypyruvate + NADH + H+ (R01388, EC 1.1.1.26). Catalysed by glyoxylate reductase: BA6348_07540.
  Glycine => Ammonia. Glycine + Tetrahydrofolate + NAD+ <=> 5,10-Methylenetetrahydrofolate + Ammonia + CO2 + NADH + H+ (R01221, EC 1.4.1.27). Catalysed by glycine cleavage system P protein (glycine dehydrogenase) subunit 1: BA6348_17600; glycine cleavage system P protein (glycine dehydrogenase) subunit 2: BA6348_17595; dihydrolipoyl dehydrogenase: lpdA (BA6348_17270), lpdA (BA6348_13950), lpdA (BA6348_14975), lpdA (BA6348_03505); glycine cleavage system T protein (aminomethyltransferase): gcvT (BA6348_17605); glycine cleavage system H protein: gcvH (BA6348_07145).
  Oxalate => Formate. Oxalate <=> Formate + CO2 (R00522, EC 4.1.1.2). Catalysed by oxalate decarboxylase: BA6348_06270.
  Formate <=> CO2. Formate + NAD+ <=> H+ + CO2 + NADH (R00519, EC 1.17.1.9). Catalysed by formate dehydrogenase major subunit: BA6348_18200.
  Glycolate <=> Glyoxylate. Glycolate + NAD+ <=> Glyoxylate + NADH + H+ (R00717, EC 1.1.1.26). Catalysed by glyoxylate reductase: BA6348_07540.
  L-Glutamate => L-Glutamine. ATP + L-Glutamate + Ammonia <=> ADP + Orthophosphate + L-Glutamine (R00253, EC 6.3.1.2). Catalysed by glutamine synthetase: glnA (BA6348_06855), glnA (BA6348_13825).
  D-Glycerate => 2-Phospho-D-glycerate. D-Glycerate + ATP <=> 2-Phospho-D-glycerate + ADP (R08572, EC 2.7.1.165). Catalysed by glycerate 2-kinase: BA6348_00410.
  Acetate => Acetyl-CoA. ATP + Acetate + CoA <=> AMP + Diphosphate + Acetyl-CoA (R00235, EC 6.2.1.1). Catalysed by acetyl-CoA synthetase: BA6348_18520, BA6348_16115.
  N-Formylderivatives => Formate. 10-Formyltetrahydrofolate + H2O <=> Formate + Tetrahydrofolate (R00944, EC 3.5.1.10). Catalysed by formyltetrahydrofolate deformylase: purU (BA6348_21345), purU (BA6348_06665).
  N-Formylderivatives => Formate. L-Formylkynurenine + H2O <=> Formate + L-Kynurenine (R01959, EC 3.5.1.9). Catalysed by arylformamidase: kynB (BA6348_12280), BA6348_12300.
  meso-Tartaric acid <=> 2-Hydroxy-3-oxosuccinate. meso-Tartaric acid + NAD+ <=> 2-Hydroxy-3-oxosuccinate + NADH + H+ (R02545, EC 1.1.1.93). Catalysed by tartrate dehydrogenase/decarboxylase / D-malate dehydrogenase: BA6348_08195, BA6348_04185.
  (R,R)-Tartaric acid <=> 2-Hydroxy-3-oxosuccinate. (R,R)-Tartaric acid + NAD+ <=> 2-Hydroxy-3-oxosuccinate + NADH + H+ (R06180, EC 1.1.1.93). Catalysed by tartrate dehydrogenase/decarboxylase / D-malate dehydrogenase: BA6348_08195, BA6348_04185.

Compounds on the reference map, across all species:
Oxygen; CO2; Ammonia; Pyruvate; Acetyl-CoA; L-Glutamate; 2-Oxoglutarate; Hydrogen peroxide; Acetate; Oxaloacetate; Glycine; Succinate; Glyoxylate; Formate; L-Glutamine; L-Serine; Succinyl-CoA; Propanoyl-CoA; Glycerone phosphate; Butanoyl-CoA; (S)-Malate; Citrate; Glycolate; Hydroxypyruvate; 3-Phospho-D-glycerate; Oxalate; D-Glycerate; Glycolaldehyde; Isocitrate; Oxalyl-CoA; Acetoacetyl-CoA; cis-Aconitate; meso-Tartaric acid; 2-Phospho-D-glycerate; (S)-Methylmalonyl-CoA; Formyl-CoA; Crotonoyl-CoA; Pentanoyl-CoA; (R,R)-Tartaric acid; Dihydroxyfumarate; 2-Phosphoglycolate; 4-Hydroxy-2-oxoglutarate; 2-Hydroxy-3-oxopropanoate; D-Ribulose 1,5-bisphosphate; (R)-Methylmalonyl-CoA; Ethylene glycol; Mesaconate; 3-Ethylmalate; 3-Oxalomalate; 3-Propylmalate; Formyl phosphate; 2-Hydroxy-3-oxoadipate; 2-Hydroxy-3-oxosuccinate; trans-2,3-Epoxysuccinate; (R)-3-Hydroxybutanoyl-CoA; L-threo-3-Methylaspartate; L-Malyl-CoA; L-erythro-3-Methylmalyl-CoA; 2-Methylfumaryl-CoA; N-Formylderivatives; (2S)-Ethylmalonyl-CoA; (2S)-Methylsuccinyl-CoA; (2R)-Ethylmalonyl-CoA; D-Ribulose 1-phosphate

Modules complete in this genome:
  Glyoxylate cycle (M00012)
  Glycine cleavage system (M00621)

Related pathways:
  Glycolysis / Gluconeogenesis; Citrate cycle (TCA cycle); Pentose phosphate pathway; Ascorbate and aldarate metabolism; Fatty acid degradation; Purine metabolism; Alanine, aspartate and glutamate metabolism; Glycine, serine and threonine metabolism; Pyruvate metabolism; Carbon fixation by Calvin cycle; Vitamin B6 metabolism; Nitrogen metabolism
